Pathway: Terpenoid backbone biosynthesis - Flavobacterium sangjuense
KEGG pathway fsn00900
Organism: Flavobacterium sangjuense (Prokaryotes > Bacteria > Bacteroidota > Flavobacterium)
Genes are placed on KEGG's reference pathway by orthology. The organism may not use every step.
Class: Metabolism > Metabolism of terpenoids and polyketides

[C10-C20 isoprenoid biosynthesis, bacteria (module M00364, complete in this genome)]
(1) Dimethylallyl diphosphate + Isopentenyl diphosphate => Geranyl diphosphate. Dimethylallyl diphosphate + Isopentenyl diphosphate <=> Diphosphate + Geranyl diphosphate (R01658, EC 2.5.1.1). Catalysed by geranylgeranyl diphosphate synthase, type II: GS03_00841.
(2) Geranyl diphosphate + Isopentenyl diphosphate => trans,trans-Farnesyl diphosphate. Geranyl diphosphate + Isopentenyl diphosphate <=> Diphosphate + trans,trans-Farnesyl diphosphate (R02003, EC 2.5.1.10). Catalysed by geranylgeranyl diphosphate synthase, type II: GS03_00841.
(3) trans,trans-Farnesyl diphosphate + Isopentenyl diphosphate => Geranylgeranyl diphosphate. trans,trans-Farnesyl diphosphate + Isopentenyl diphosphate <=> Diphosphate + Geranylgeranyl diphosphate (R02061, EC 2.5.1.29). Catalysed by geranylgeranyl diphosphate synthase, type II: GS03_00841.

[C5 isoprenoid biosynthesis, mevalonate pathway (module M00095, partly present)]
(1) Acetyl-CoA <=> Acetoacetyl-CoA. 2 Acetyl-CoA <=> CoA + Acetoacetyl-CoA (R00238, EC 2.3.1.9). Catalysed by acetyl-CoA C-acetyltransferase: phaA (GS03_01973).
(2) Acetoacetyl-CoA + Acetyl-CoA => (S)-3-Hydroxy-3-methylglutaryl-CoA. (S)-3-Hydroxy-3-methylglutaryl-CoA + CoA <=> Acetyl-CoA + H2O + Acetoacetyl-CoA (R01978, EC 2.3.3.10). Catalysed by hydroxymethylglutaryl-CoA synthase: mvaS (GS03_01596).
(3) (S)-3-Hydroxy-3-methylglutaryl-CoA => (R)-Mevalonate. Reaction R02082. No gene is listed for this step.
(4) (R)-Mevalonate => (R)-5-Phosphomevalonate. ATP + (R)-Mevalonate <=> ADP + (R)-5-Phosphomevalonate (R02245, EC 2.7.1.36). Catalysed by mevalonate kinase: GS03_00946.
(5) (R)-5-Phosphomevalonate => (R)-5-Diphosphomevalonate. Reaction R03245. No gene is listed for this step.
(6) (R)-5-Diphosphomevalonate => Isopentenyl diphosphate. ATP + (R)-5-Diphosphomevalonate <=> ADP + Orthophosphate + Isopentenyl diphosphate + CO2 (R01121, EC 4.1.1.33). Catalysed by diphosphomevalonate decarboxylase: GS03_00947.
(7) Isopentenyl diphosphate <=> Dimethylallyl diphosphate (R01123, EC 5.3.3.2). Catalysed by isopentenyl-diphosphate Delta-isomerase: idi (GS03_01447).

[Further reactions]
(S)-3-Hydroxy-3-methylglutaryl-CoA <=> (R)-Mevalonate. (R)-Mevalonate + CoA + 2 NAD+ <=> (S)-3-Hydroxy-3-methylglutaryl-CoA + 2 NADH + 2 H+ (R02081, EC 1.1.1.88). Catalysed by hydroxymethylglutaryl-CoA reductase: mvaA (GS03_00968).
D-Glyceraldehyde 3-phosphate + Pyruvate <=> 1-Deoxy-D-xylulose 5-phosphate. Pyruvate + D-Glyceraldehyde 3-phosphate <=> 1-Deoxy-D-xylulose 5-phosphate + CO2 (R05636, EC 2.2.1.7). Catalysed by 1-deoxy-D-xylulose-5-phosphate synthase: dxs_2 (GS03_00390).
trans,trans-Farnesyl diphosphate => di-trans,poly-cis-Undecaprenyl diphosphate. trans,trans-Farnesyl diphosphate + 8 Isopentenyl diphosphate <=> di-trans,poly-cis-Undecaprenyl diphosphate + 8 Diphosphate (R06447, EC 2.5.1.31). Catalysed by undecaprenyl diphosphate synthase: uppS (GS03_00277).
trans,trans-Farnesyl diphosphate => all-trans-Octaprenyl diphosphate. trans,trans-Farnesyl diphosphate + 5 Isopentenyl diphosphate <=> all-trans-Octaprenyl diphosphate + 5 Diphosphate (R09248, EC 2.5.1.90). Catalysed by octaprenyl-diphosphate synthase: sdsA (GS03_00220).

[Modules complete in this genome]
C10-C20 isoprenoid biosynthesis, bacteria (M00364)
